superpathway of L-phenylalanine and L-tyrosine biosynthesis

Organism: Sorghum bicolor
Source: SorghumBicolorCyc table of 20230103 (computationally predicted pathway/genome database)

Reaction steps:
[L-phenylalanine biosynthesis II]
1. chorismate => prephenate (EC 5.4.99.5; CHORISMATEMUT-RXN)
   enzyme: chorismate mutase, encoded by Sobic.003G306100, Sobic.004G065500, Sobic.007G141500
2. prephenate + L-glutamate <=> L-arogenate + 2-oxoglutarate (EC 2.6.1.79; PREPHENATE-TRANSAMINE-RXN)
   no enzyme is linked to this step in the database
3. H+ + L-arogenate => CO2 + H2O + L-phenylalanine (EC 4.2.1.91; CARBOXYCYCLOHEXADIENYL-DEHYDRATASE-RXN)
   enzyme: arogenate dehydratase, encoded by Sobic.001G320700, Sobic.006G066200, Sobic.002G133100
[L-tyrosine biosynthesis II]
4. L-arogenate + NADP+ => L-tyrosine + CO2 + NADPH (EC 1.3.1.78; RXN-5682)
   enzyme: arogenate dehydrogenase, encoded by Sobic.010G160400
   follows step 2

Genes (7): Sobic.003G306100, Sobic.004G065500, Sobic.007G141500, Sobic.001G320700, Sobic.006G066200, Sobic.002G133100, Sobic.010G160400

Identifier: PWY-3481
Pathway class: Amino Acid Biosynthesis
Sub-pathways: L-phenylalanine biosynthesis II; L-tyrosine biosynthesis II
Evidence in the reference record: computational

Summary (from the reference record of this pathway):
The three aromatic amino acids tryptophan, tyrosine, and phenylalanine are all derived from a common precursor chorismate. In tyrosine and phenylalanine biosynthesis, chorismate is first converted to an intermediate prephenate. There are two possible routes to synthesize phenylalanine or tyrosine from the intermediate prephenate: 1) via arogenate by the activity of prephenate aminotransferase, illustrated here, or 2) via phenylpyruvate by the activity of prephenate dehydratase for phenylalanine synthesis, or via hydroxyphenylpyruvate by the activity of prephenate dehydrogenase for tyrosine synthesis. The latter route has been confirmed in many microorganisms including E.coli and yeast. In fact, the two alternative routes have been reported co-exist in microorganisms. However, compiling evidence suggests that many plants may only employ the arogenate route for phenylalanine and tyrosine synthesis. There is so far no sound evidence support the other route in plants.
